Purine catabolism in Mycoplasma pneumoniae M129 B7
Subsystem of AGORA2 Mycoplasma pneumoniae M129 B7, a genome-scale metabolic model of Mycoplasma pneumoniae M129 B7, version 2.01. It holds 8 reactions and 5 genes.
Reactions are grouped by the subsystem they have in other AGORA2 strains.

1. Purine nucleoside:orthophosphate ribosyltransferase
   Nebularine + phosphate ⇌ Purine + alpha-D-Ribose 1-phosphate  (cytoplasm)
   Genes: WP_010874419.1

2. Purine-Nucleoside Phosphorylase (Guanosine), EC 2.4.2.1, 2.4.2.15
   Guanosine + phosphate ⇌ Guanine + alpha-D-Ribose 1-phosphate  (cytoplasm)
   Genes: C985_RS00350 or WP_010874419.1
   Rhea 13236; KEGG R02147; MetaNetX MNXR103345

3. Purine-Nucleoside Phosphorylase (Deoxyguanosine), EC 2.4.2.1, 2.4.2.4
   Deoxyguanosine + phosphate ⇌ 2-Deoxy-D-ribose 1-phosphate + Guanine  (cytoplasm)
   Genes: C985_RS00350 or WP_010874419.1
   Rhea 27741; KEGG R01969; MetaNetX MNXR103346

4. Purine-Nucleoside Phosphorylase (Deoxyadenosine), EC 2.4.2.1
   2-deoxyadenosine + phosphate ⇌ 2-Deoxy-D-ribose 1-phosphate + Adenine  (cytoplasm)
   Genes: C985_RS00350 or WP_010874419.1
   Rhea 27745; KEGG R02557; MetaNetX MNXR103344

5. Purine-Nucleoside Phosphorylase (Deoxyinosine), EC 2.4.2.1, 2.4.2.4
   Deoxyinosine + phosphate ⇌ 2-Deoxy-D-ribose 1-phosphate + Hypoxanthine  (cytoplasm)
   Genes: C985_RS00350 or WP_010874419.1
   Rhea 27753; KEGG R02748; MetaNetX MNXR103348

6. Purine-Nucleoside Phosphorylase (Inosine), EC 2.4.2.1, 2.4.2.15
   Inosine + phosphate ⇌ Hypoxanthine + alpha-D-Ribose 1-phosphate  (cytoplasm)
   Genes: C985_RS00350 or WP_010874419.1
   Rhea 27649; KEGG R01863; MetaNetX MNXR103347

7. Urate-3-ribonucleoside:orthophosphate D-ribosyltransferase
   phosphate + Urate-3-ribonucleoside ⇌ alpha-D-Ribose 1-phosphate + Urate  (cytoplasm)
   Genes: C985_RS00360

8. Xanthine phosphoribosyltransferase, reversible, EC 2.4.2.22, 2.4.2.8
   Diphosphate + Xanthosine 5-phosphate ⇌ 5-Phospho-alpha-D-ribose 1-diphosphate + Xanthine  (cytoplasm)
   Genes: C985_RS03810 or WP_010875029.1
   MetaNetX MNXR70076